Organism: Stenotrophomonas koreensis. Proteins placed by automatic annotation (unreviewed entries).

Sub-pathway: glycine from L-serine
Step 1 of 1: glycine hydroxymethyltransferase (EC 2.1.2.1). Genes: glyA (ABB25_13685, A0A0R0BL23)
  (6R)-5,10-methylene-5,6,7,8-tetrahydrofolate + glycine + H2O = (6S)-5,6,7,8-tetrahydrofolate + L-serine [RHEA:15481]

Pathway: glycine biosynthesis (amino-acid biosynthesis) in Stenotrophomonas koreensis.
